A KEGG organism pathway
Organism: Proteiniclasticum sp. QWL-01 (Prokaryotes > Bacteria > Clostridia > Proteiniclasticum)
Derived from the reference map by orthology, which does not show that the pathway is active here.
Only part of this genome's gene assignments is listed here.

Genes
ligA (P6M73_12605): DNA ligase (NAD+) [K01972; EC 6.5.1.2]
polA (P6M73_11745): DNA polymerase I [K02335; EC 2.7.7.7]
P6M73_12070: ATP-dependent helicase [K03657; EC 5.6.2.4]
uvrB (P6M73_03935): excinuclease ABC subunit B [K03702]
mfd (P6M73_14855): transcription-repair coupling factor (superfamily II helicase) [K03723; EC 5.6.2.4]

This pathway is Nucleotide excision repair - Proteiniclasticum sp. QWL-01.
KEGG pathway proq03420
Class: Genetic Information Processing > Replication and repair
